LPS O-antigen biosynthesis in Thiopseudomonas denitrificans

Class: Bacterial outer membrane biogenesis. Proteins placed by automatic annotation (unreviewed entries).

Member: dTDP-4-dehydrorhamnose reductase (EC 1.1.1.133). Genes: DFQ45_11341 (A0A4R6TRU9), DFQ45_11177 (A0A4R6TU93), DFQ45_107103 (A0A4R6TWG7)
  dTDP-beta-L-rhamnose + NADP(+) = dTDP-4-dehydro-beta-L-rhamnose + NADPH + H(+) [RHEA:21796]
